# RNA biosynthesis > RNA polymerase II-dependent transcription > transcription elongation > ELONGATOR transcription elongation complex > component ELP4

Organism: Acer truncatum
Source: MapMan bin assignment (PLAZA 5.0)

Genes assigned to this bin (1):
- Atru.chr12.1050

Identifier: 15.3.5.2.4
Parent bin: RNA biosynthesis > RNA polymerase II-dependent transcription > transcription elongation > ELONGATOR transcription elongation complex
